Biotin biosynthesis in Anabaena cylindrica PCC 7122

Genome GCF_000317695.1 (Cyanobacteriota); 6 of 8 orthologous groups present.

- UbiE, Ubiquinone/menaquinone biosynthesis C-methylase UbiE/MenG (COG2226): ANACY_RS01200 (WP_015212508.1, 235 aa), ANACY_RS01505 (WP_015212566.1, 352 aa), ANACY_RS02550 (WP_015212770.1, 322 aa), ANACY_RS03420 (WP_015212932.1, 239 aa), ANACY_RS06265 (WP_015213451.1, 269 aa), ANACY_RS07135 (WP_015213610.1, 442 aa), ANACY_RS14800 (WP_015215034.1, 217 aa), ANACY_RS14995 (WP_015215069.1, 274 aa), ANACY_RS15175 (WP_015215104.1, 278 aa), ANACY_RS16470 (WP_015215348.1, 236 aa), ANACY_RS17200 (WP_015215491.1, 306 aa), ANACY_RS18155 (WP_015215675.1, 288 aa), ANACY_RS21085 (WP_015216246.1, 217 aa), ANACY_RS23200 (WP_015216661.1, 209 aa), ANACY_RS24370 (WP_042466172.1, 203 aa), ANACY_RS24975 (WP_015217020.1, 229 aa), ANACY_RS25150 (WP_015217053.1, 317 aa), ANACY_RS26050 (WP_015217227.1, 280 aa), ANACY_RS26840 (WP_015217383.1, 289 aa), ANACY_RS29135 (WP_015364372.1, 208 aa)
- CypX, Cytochrome P450 (COG2124; EC 1.14.14.46): ANACY_RS08325 (WP_015213837.1, 455 aa), ANACY_RS08355 (WP_015213843.1, 460 aa), ANACY_RS16655 (WP_015215385.1, 420 aa)
  a C2-C8-saturated long-chain fatty acyl-[ACP] + 2 reduced [flavodoxin] + 3 O2 = 6-carboxyhexanoyl-[ACP] + a fatty aldehyde + 2 oxidized [flavodoxin] + 3 H2O + 3 H(+)
- BioF, 7-keto-8-aminopelargonate synthetase (COG0156; EC 2.3.1.47): ANACY_RS21925 (WP_015216409.1, 393 aa)
  6-carboxyhexanoyl-[ACP] + L-alanine + H(+) = (8S)-8-amino-7-oxononanoate + holo-[ACP] + CO2
- BioD, Dethiobiotin synthetase (COG0132; EC 6.3.3.3): ANACY_RS22605 (WP_042466144.1, 225 aa)
  (7R,8S)-7,8-diammoniononanoate + CO2 + ATP = (4R,5S)-dethiobiotin + ADP + phosphate + 3 H(+)
- BioB, Biotin synthase (COG0502; EC 2.8.1.6): ANACY_RS16640 (WP_015215382.1, 334 aa)
  (4R,5S)-dethiobiotin + (sulfur carrier)-SH + 2 reduced [2Fe-2S]-[ferredoxin] + 2 S-adenosyl-L-methionine = (sulfur carrier)-H + biotin + 2 5'-deoxyadenosine + 2 L-methionine + 2 oxidized [2Fe-2S]-[ferredoxin]
- BirA2, Biotin-protein ligase (COG0340; EC 6.3.4.15): ANACY_RS08910 (WP_015213950.1, 274 aa)
  biotin + L-lysyl-[protein] + ATP = N(6)-biotinyl-L-lysyl-[protein] + AMP + diphosphate + H(+)
Not found in this genome: BioW (COG1424), BioA (COG0161)
